One subsystem of Path2Models BMID000000141771, a genome-scale metabolic model of Ashbya gossypii (strain ATCC 10895 / CBS 109.51 / FGSC 9923 / NRRL Y-1056): 18 reactions and 16 genes.
The model assigns no subsystems; reactions are grouped by the KEGG pathway of their KEGG reaction, so a group may be only a fragment of its pathway. Arrows are two-way because the pipeline did not curate directions.

- H(+) + glycine + succinyl-CoA(5-) ⇌ CoA + CO(2) + 5-aminolevulinate in the intracellular. succinyl-CoA:glycine C-succinyltransferase (decarboxylating) (EC 2.3.1.37), encoded by HEM1. KEGG R00830.
- H(+) + 2 H2O + porphobilinogen(1-) ⇌ 2 5-aminolevulinate in the intracellular. 5-aminolevulinate hydro-lyase (adding 5-aminolevulinate and cyclizing; porphobilinogen-forming) (EC 4.2.1.24), encoded by HEM2. KEGG R00036.
- 2 H(+) + dioxygen + coproporphyrinogen III(4-) ⇌ 2 CO(2) + 2 H2O + protoporphyrinogen(2-) in the intracellular. Coproporphyrinogen:oxygen oxidoreductase(decarboxylating) (EC 1.3.3.3), encoded by HEM13. KEGG R03220.
- 4 H(+) + uroporphyrinogen III(8-) ⇌ 4 CO(2) + coproporphyrinogen III(4-) in the intracellular. Uroporphyrinogen-III carboxy-lyase (EC 4.1.1.37), encoded by HEM12. KEGG R03197.
- 4 H(+) + uroporphyrinogen I ⇌ 4 CO(2) + coproporphyrinogen I in the intracellular. Uroporphyrinogen I carboxy-lyase (EC 4.1.1.37), encoded by HEM12. KEGG R04972.
- 2 CO(2) + 2 5'-deoxyadenosine + protoporphyrinogen(2-) + 2 L-methionine zwitterion ⇌ 2 S-adenosyl-L-methionine + coproporphyrinogen III(4-) in the intracellular. coproporphyrinogen-III:S-adenosyl-L-methionine oxidoreductase(decarboxylating) (EC 1.3.99.22), encoded by HEM13. KEGG R06895.
- H(+) + 2 S-adenosyl-L-homocysteine + dihydrosirohydrochlorin ⇌ 2 S-adenosyl-L-methionine + uroporphyrinogen III(8-) in the intracellular. S-adenosyl-L-methionine:uroporphyrin-III C-methyltransferase (EC 2.1.1.107), encoded by MET1. KEGG R03194.
- H2O + uroporphyrinogen III(8-) ⇌ preuroporphyrinogen(8-) in the intracellular. Hydroxymethylbilane hydro-lyase(cyclizing) (EC 4.2.1.75), encoded by HEM4. KEGG R03165.
- H2O + 4 porphobilinogen(1-) ⇌ 4 NH4(+) + preuroporphyrinogen(8-) in the intracellular. porphobilinogen:(4-[2-carboxyethyl]-3-[carboxymethyl]pyrrol-2-yl)methyltransferase (hydrolysing) (EC 2.5.1.61, 4.2.1.24, 4.3.1.8), encoded by HEM3. KEGG R00084.
- 3 hydrogen peroxide + Protoporphyrin ⇌ protoporphyrinogen(2-) + 3 dioxygen in the intracellular. protoporphyrinogen-IX:oxygen oxidoreductase (EC 1.3.3.4), encoded by HEM14. KEGG R03222.
- Protoporphyrin + 3 Menaquinol ⇌ protoporphyrinogen(2-) + 3 Menaquinone in the intracellular. protoporphyrinogen IX:menaquinone oxidoreductase (EC 1.3.5.3), encoded by HEM14. KEGG R09489.
- holocytochrome c ⇌ heme b + Apocytochrome c in the intracellular. Cytochrome c apocytochrome-c-lyase (EC 4.4.1.17), encoded by CYT2 or CYC3. KEGG R02480.
- H2O + heme b + Farnesyl diphosphate ⇌ diphosphate(3-) + ferroheme o in the intracellular. protoheme IX farnesyltransferase (EC 2.5.1.-), encoded by COX10. KEGG R07411.
- ferroheme o ⇌ heme a in the intracellular. R07412, encoded by COX15. KEGG R07412.
- ATP + L-glutamate + tRNA(Glu) ⇌ diphosphate(3-) + AMP + L-glutamyl-tRNA(Glu) in the intracellular. L-glutamate:tRNA(Glu) ligase (AMP-forming) (EC 6.1.1.17, 6.1.1.24), encoded by MSE1 or GUS1. KEGG R05578.
- 2 H(+) + heme b ⇌ Fe(2+) + Protoporphyrin in the intracellular. protoheme ferro-lyase (protoporphyrin-forming) (EC 4.99.1.1), encoded by HEM15. KEGG R00310.
- H(+) + 2 H(+) + siroheme ⇌ Fe(2+) + sirohydrochlorin in the intracellular. S-Adenosyl-L-methionine:uroporphyrin-III C-methyltransferase (EC 4.99.1.4), encoded by MET8. KEGG R02864.
- H(+) + NADH(2-) + sirohydrochlorin ⇌ NAD(+) + dihydrosirohydrochlorin in the intracellular. S-Adenosyl-L-methionine:uroporphyrin-III C-methyltransferase (EC 1.3.1.76, 2.1.1.107), encoded by MET8. KEGG R03947.

Subsystem: Porphyrin and chlorophyll metabolism